Sulfur metabolism in Thalassobacillus devorans MSP14
Subsystem of EMBL GEMs Thalassobacillus devorans MSP14, a genome-scale metabolic model of Thalassobacillus devorans MSP14. It holds 4 reactions and 2 genes.
The model file names no subsystems; reactions are grouped by the subsystem or pathway that their identifiers have in BiGG, VMH, KEGG or MetaCyc, so a group may be only a fragment of its pathway.

1. Adenosine 5'-phosphosulfate reductase;, EC 1.8.4.10
   Adenosine 5'-phosphosulfate + Reduced thioredoxin => AMP + 2 H+ + Sulfite + Oxidized thioredoxin  (cytosol)
   Genes: WP_028783674.1

2. FMNH2 dependent monooxygenase
   Reduced FMN + O2 + Taurine => Aminoacetaldehyde + FMN + H+ + H2O + Sulfite  (cytosol)

3. Aminoacetaldehyde oxidation
   Aminoacetaldehyde + H2O + NAD+ => Glycine + 2 H+ + NADH  (cytosol)
   Genes: WP_028784295.1

4. Sulfite reductase (menaquinol) periplasmic
   3 Menaquinol 8 [cytosol] + 2 H+ [periplasm] + Sulfite [periplasm] => 3 Menaquinone 8 [cytosol] + 3 H2O [periplasm] + Hydrogen sulfide [periplasm]